Organism: Cystoisospora suis. Proteins placed by automatic annotation (unreviewed entries).

Member: triose-phosphate isomerase (EC 5.3.1.1). Genes: CSUI_008029 (A0A2C6KP25), CSUI_006394 (A0A2C6KUI9)
  D-glyceraldehyde 3-phosphate = dihydroxyacetone phosphate [RHEA:18585]
Member: phosphoenolpyruvate carboxykinase (ATP) (EC 4.1.1.49). Genes: CSUI_003662 (A0A2C6L4L5)
  oxaloacetate + ATP = phosphoenolpyruvate + ADP + CO2 [RHEA:18617]

Pathway: gluconeogenesis (carbohydrate biosynthesis) in Cystoisospora suis.
